Fructose and mannose metabolism in unclassified Prevotella (metagenomic species pangenome msp_0257)
Subsystem of Gut microbiome atlas model msp_0257, a genome-scale metabolic model of unclassified Prevotella (metagenomic species pangenome msp_0257). It holds 10 reactions.
The model file names no subsystems; reactions are grouped by the subsystem or pathway that their identifiers have in BiGG, VMH, KEGG or MetaCyc, so a group may be only a fragment of its pathway.

1. D-Glucitol:NAD+ 2-oxidoreductase (rxn00634), EC 1.1.1.14, 1.1.1.15
   NAD + Sorbitol <-> NADH + H+ + D-Fructose  (cytosol)

2. D-Mannose 6-phosphate 1,6-phosphomutase (rxn01329), EC 5.4.2.8
   D-mannose-6-phosphate <-> D-Mannose1-phosphate  (cytosol)

3. GTP:alpha-D-mannose-1-phosphate guanylyltransferase (rxn00641), EC 2.7.7.13
   GTP + D-Mannose1-phosphate <-> PPi + GDP-mannose  (cytosol)

4. GDPmannose 4,6-hydro-lyase (rxn00642), EC 4.2.1.47
   GDP-mannose -> H2O + GDP-4-dehydro-D-rhamnose  (cytosol)

5. GDP-6-deoxy-D-mannose:NAD+ 4-oxidoreductase (rxn02438), EC 1.1.1.187, 1.1.1.281
   NADH + H+ + GDP-4-dehydro-D-rhamnose -> NAD + GDP-D-rhamnose  (cytosol)

6. GDP-6-deoxy-D-mannose:NADP+ 4-oxidoreductase (rxn02440), EC 1.1.1.187, 1.1.1.281
   NADP + GDP-D-rhamnose <-> NADPH + H+ + GDP-4-dehydro-D-rhamnose  (cytosol)

7. GDP-L-fucose:NADP+ 4-oxidoreductase (3,5-epimerizing) (rxn03962), EC 1.1.1.271
   NADPH + H+ + GDP-4-dehydro-D-rhamnose -> NADP + GDP-L-fucose  (cytosol)

8. L-Fuculose-1-phosphate lactaldehyde-lyase (rxn01620), EC 4.1.2.17
   L-Fuculose1-phosphate <-> Glycerone-phosphate + L-Lactaldehyde  (cytosol)

9. D-Fructose 1-phosphate D-glyceraldehyde-3-phosphate-lyase (rxn01870), EC 4.1.2.13
   D-fructose-1-phosphate -> Glycerone-phosphate + D-Glyceraldehyde  (cytosol)

10. Protein-N(pai)-phosphohistidine:sugar N(pai)-phosphotransferase (rxn06983), EC 2.7.1.69
   H+ + Sorbitol + Protein N-pros-phosphohistidine -> Sorbitol 6-phosphate + Protein histidine  (cytosol)